MapMan bin: Coenzyme metabolism > phylloquinone biosynthesis > salvage phytyl-diphosphate biosynthesis > phytyl-phosphate kinase (VTE6)
Species: Erigeron canadensis
Database: MapMan bin assignment (PLAZA 5.0)
Identifier: 7.14.1.1
Parent bin: Coenzyme metabolism > phylloquinone biosynthesis > salvage phytyl-diphosphate biosynthesis

Genes assigned to this bin (1):
- ECA240G3195
